Organism: Desulforamulus profundi. Proteins placed by automatic annotation (unreviewed entries).

Sub-pathway: beta-alanine from L-aspartate
Step 1 of 1: aspartate 1-decarboxylase (EC 4.1.1.11). Genes: panD (P378_10105, A0A2C6MFH4)
  L-aspartate + H(+) = beta-alanine + CO2 [RHEA:19497]

Sub-pathway: (R)-pantothenate from (R)-pantoate and beta-alanine
Step 1 of 1: pantoate--beta-alanine ligase (AMP-forming) (EC 6.3.2.1). Genes: panC (P378_10110, A0A2C6MFG1)
  (R)-pantoate + beta-alanine + ATP = (R)-pantothenate + AMP + diphosphate + H(+) [RHEA:10912]

Pathway: (R)-pantothenate biosynthesis (cofactor biosynthesis) in Desulforamulus profundi.
